Organism: Odoribacter splanchnicus DSM 20712. Proteins placed by automatic annotation (unreviewed entries).

Sub-pathway: 1-deoxy-D-xylulose 5-phosphate from D-glyceraldehyde 3-phosphate and pyruvate
Step 1 of 1: 1-deoxy-D-xylulose-5-phosphate synthase (EC 2.2.1.7). Genes: dxs (Odosp_2705, F9Z4J8)
  D-glyceraldehyde 3-phosphate + pyruvate + H(+) = 1-deoxy-D-xylulose 5-phosphate + CO2 [RHEA:12605]

Pathway: 1-deoxy-D-xylulose 5-phosphate biosynthesis (metabolic intermediate biosynthesis) in Odoribacter splanchnicus DSM 20712.
